Pathway: ABC transporters - Nakamurella sp. PAMC28650
KEGG pathway naka02010
Organism: Nakamurella sp. PAMC28650 (Prokaryotes > Bacteria > Actinomycetota > Nakamurella)
The steps and any description are KEGG's general ones. This genome's genes are matched to them by orthology.
Class: Environmental Information Processing > Membrane transport

The ATP-binding cassette (ABC) transporters form one of the largest known protein families, and are widespread in bacteria, archaea, and eukaryotes. They couple ATP hydrolysis to active transport of a wide variety of substrates such as ions, sugars, lipids, sterols, peptides, proteins, and drugs. The structure of a prokaryotic ABC transporter usually consists of three components; typically two integral membrane proteins each having six transmembrane segments, two peripheral proteins that bind and hydrolyze ATP, and a periplasmic (or lipoprotein) substrate-binding protein. Many of the genes for the three components form operons as in fact observed in many bacterial and archaeal genomes. On the other hand, in a typical eukaryotic ABC transporter, the membrane spanning protein and the ATP-binding protein are fused, forming a multi-domain protein with the membrane-spanning domain (MSD) and the nucleotide-binding domain (NBD).

## Interactions and regulation (reference wiring, genes placed by orthology)
- Orthophosphate is linked to the complex of H7F38_00275 [pstB] + pstA + pstC + pstS (relation type not given).
- Lipopolysaccharide is linked to H7F38_11290 [wzm] (relation type not given).
- Alkanesulfonate is linked to the complex of H7F38_00890 [ssuB]/H7F38_08645 [ssuB]/H7F38_22955 [ssuB] + H7F38_00885 [ssuC]/H7F38_08640 [ssuC]/H7F38_22950 [ssuC] + H7F38_00880 [ssuA]/H7F38_08635 [ssuA]/H7F38_22960 [ssuA] (relation type not given).
- Lipo-oligosaccharide is linked to the complex of H7F38_21520 [nodI] + H7F38_21510 [nodJ]/H7F38_21515 [nodJ] (relation type not given).
- Thiamine is linked to the complex of H7F38_22760 [thiQ] + H7F38_22765 [thiP] + H7F38_22770 [thiB] (relation type not given).
- Fe3+ is linked to the complex of H7F38_13315 [afuC] + H7F38_13310 [afuB] + H7F38_13305 [afuA] (relation type not given).
- Molybdate is linked to the complex of H7F38_24670 [modC] + modB + modA (relation type not given).
- L-Glutamate is linked to H7F38_12595 [gluA] (relation type not given).
- Maltose/Maltodextrin is linked to ugpC (relation type not given).
- Betaine/Choline/L-Proline is linked to the complex of H7F38_07105 [proV] + H7F38_07100 [proW] + H7F38_07090 [proX] (relation type not given).
- Betaine/Choline/L-Proline is linked to the complex of H7F38_10035 [opuA] + H7F38_10025 [opuBD]/H7F38_10030 [opuBD] + H7F38_10020 [opuC] (relation type not given).
- Galactose oligosaccharide/Cyclomaltodextrin/Maltodextrin is linked to ugpC (relation type not given).
- L-Valine/L-Leucine/L-Isoleucine is linked to the complex of H7F38_14480 [livF]/H7F38_16030 [livF] + H7F38_14485 [livG]/H7F38_16025 [livG] + H7F38_14470 [livM]/H7F38_16020 [livM] + H7F38_14475 [livH]/H7F38_16015 [livH] + H7F38_14465 [livK]/H7F38_16010 [livK] (relation type not given).
- Melibiose/Raffinose/Isomaltotriose is linked to the complex of ugpC + H7F38_08100 [msmG]/H7F38_14590 [msmG] + H7F38_08095 [msmF] group (H7F38_08095 [msmF], H7F38_08305 [msmF], H7F38_14585 [msmF], H7F38_15675 [msmF]) + H7F38_08090 [msmE]/H7F38_14580 [msmE] (relation type not given).
- Mannitol/D-Sorbitol is linked to the complex of ugpC + H7F38_04025 [smoG]/H7F38_10150 [smoG] + H7F38_10155 [smoF] + H7F38_10160 [smoE] (relation type not given).
- Sucrose/Maltose/alpha,alpha-Trehalose is linked to the complex of H7F38_00735 [aglE] + ugpC + H7F38_00725 [aglG] + H7F38_00730 [aglF] (relation type not given).
- Oligopeptide is linked to the complex of H7F38_22700 [oppF]/H7F38_08035 [oppF] + H7F38_07015 [oppD]/H7F38_08030 [oppD]/H7F38_22700 [oppF] (relation type not given).
- Glutathione is linked to the complex of H7F38_22710 [gsiD] + H7F38_22720 [gsiB] (relation type not given).
- Cellobiose is linked to ugpC (relation type not given).
- alpha-1,5-L-Arabinobiose/alpha-1,5-L-Arabinotriose/alpha-1,5-L-Arabinotetraose is linked to ugpC (relation type not given).
- Chitobiose is linked to the complex of H7F38_03395 [dasC] + H7F38_03390 [dasB] + H7F38_03385 [dasA] + ugpC (relation type not given).
- D-Glucose/D-Mannose is linked to ugpC (relation type not given).
- Adenosine/Inosine/Uridine is linked to the complex of H7F38_10740 [bmpA] + H7F38_10755 [nupC] + H7F38_10745 [nupA] + H7F38_10750 [nupB] (relation type not given).
- D-Xylose is linked to the complex of H7F38_05945 [xylG]/H7F38_11910 [xylG] + H7F38_05950 [xylH] + H7F38_05940 [xylF] (relation type not given).
- AI-2/D-Ribose/D-Xylose is linked to the complex of H7F38_09845 [rbsA] group (H7F38_09845 [rbsA], H7F38_21960 [rbsA], H7F38_22030 [rbsA], H7F38_11815 [rbsA]) + H7F38_01080 [rbsC] group (H7F38_01080 [rbsC], H7F38_02395 [rbsC], H7F38_09850 [rbsC], H7F38_09855 [rbsC], H7F38_11810 [rbsC], H7F38_11925 [rbsC], H7F38_21965 [rbsC], H7F38_22035 [rbsC], H7F38_23540 [rbsC]) + H7F38_02400 [rbsB] group (H7F38_02400 [rbsB], H7F38_09860 [rbsB], H7F38_11915 [rbsB], H7F38_23550 [rbsB]) (relation type not given).
- D-Galactofuranose is linked to the complex of H7F38_05625 [ytfQ] + H7F38_05630 [ytfR] + H7F38_05635 [ytfT]/H7F38_05640 [ytfT] (relation type not given).
- Biotin is linked to the complex of H7F38_24185 [bioN] + H7F38_24180 [bioM] + H7F38_24165 [bioY] (relation type not given).
- D-Allose is linked to H7F38_11805 [alsB] (relation type not given).
- D-Fructose is linked to the complex of H7F38_01930 [frcA] + H7F38_01935 [frcC] + H7F38_01940 [frcB] (relation type not given).
- D-Rhamnose is linked to the complex of H7F38_01990 [rhaT] + H7F38_02000 [rhaQ] + H7F38_01995 [rhaP] + H7F38_02005 [rhaS] (relation type not given).
- Biotin is linked to H7F38_24165 [bioY] (relation type not given).
- myo-Inositol is linked to H7F38_23545 [inositol transport system ATP-binding protein] (relation type not given).

## Genes
- H7F38_00880: ABC transporter substrate-binding protein [K15553]
- H7F38_08635: ABC transporter substrate-binding protein [K15553]
- H7F38_22960: ABC transporter substrate-binding protein [K15553]
- H7F38_00885: ABC transporter permease [K15554]
- H7F38_08640: ABC transporter permease [K15554]
- H7F38_22950: ABC transporter permease [K15554]
- H7F38_00890: ABC transporter ATP-binding protein [K15555; EC 7.6.2.14]
- H7F38_08645: ABC transporter ATP-binding protein [K15555; EC 7.6.2.14]
- H7F38_22955: ABC transporter ATP-binding protein [K15555; EC 7.6.2.14]
- modA (H7F38_24680): molybdate ABC transporter substrate-binding protein [K02020]
- modB (H7F38_24675): molybdate ABC transporter permease subunit [K02018]
- H7F38_24670: ABC transporter ATP-binding protein [K02017; EC 7.3.2.5]
- H7F38_13305: extracellular solute-binding protein [K02012]
- H7F38_13310: iron ABC transporter permease [K02011]
- H7F38_13315: ABC transporter ATP-binding protein [K02010; EC 7.2.2.7]
- H7F38_22770: thiamine ABC transporter substrate-binding protein [K02064]
- H7F38_22765: iron ABC transporter permease [K02063]
- H7F38_22760: ABC transporter ATP-binding protein [K02062; EC 7.6.2.15]
- H7F38_07090: ABC transporter substrate-binding protein [K02002]
- H7F38_07100: ABC transporter permease subunit [K02001]
- H7F38_07105: betaine/proline/choline family ABC transporter ATP-binding protein [K02000; EC 7.6.2.9]
- H7F38_10020: ABC transporter substrate-binding protein [K05845]
- H7F38_10025: ABC transporter permease [K05846]
- H7F38_10030: ABC transporter permease [K05846]
- H7F38_10035: ATP-binding cassette domain-containing protein [K05847; EC 7.6.2.9]
- ugpC (H7F38_25240): sn-glycerol-3-phosphate ABC transporter ATP-binding protein UgpC [K10112; EC 7.5.2.-]
- H7F38_08090: extracellular solute-binding protein [K10117]
- H7F38_14580: extracellular solute-binding protein [K10117]
- H7F38_08095: sugar ABC transporter permease [K10118]
- H7F38_08305: sugar ABC transporter permease [K10118]
- H7F38_14585: sugar ABC transporter permease [K10118]
- H7F38_15675: sugar ABC transporter permease [K10118]
- H7F38_08100: carbohydrate ABC transporter permease [K10119]
- H7F38_14590: carbohydrate ABC transporter permease [K10119]
- H7F38_10160: sugar ABC transporter substrate-binding protein [K10227]
- H7F38_10155: sugar ABC transporter permease [K10228]
- H7F38_04025: carbohydrate ABC transporter permease [K10229]
- H7F38_10150: carbohydrate ABC transporter permease [K10229]
- H7F38_00735: carbohydrate ABC transporter substrate-binding protein [K10232]
- H7F38_00730: sugar ABC transporter permease [K10233]
- H7F38_00725: carbohydrate ABC transporter permease [K10234]
- H7F38_03385: extracellular solute-binding protein [K17329]
- H7F38_03390: sugar ABC transporter permease [K17330]
- H7F38_03395: carbohydrate ABC transporter permease [K17331]
- H7F38_10740: BMP family ABC transporter substrate-binding protein [K07335]
- H7F38_10750: ABC transporter permease [K23535]
- H7F38_10755: ABC transporter permease [K23536]
- H7F38_10745: ABC transporter ATP-binding protein [K23537]
- H7F38_02400: substrate-binding domain-containing protein [K10439]
- H7F38_09860: sugar ABC transporter substrate-binding protein [K10439]
- H7F38_11915: substrate-binding domain-containing protein [K10439]
- H7F38_23550: sugar-binding protein [K10439]
- H7F38_01080: ABC transporter permease [K10440]
- H7F38_02395: ABC transporter permease [K10440]
- H7F38_09850: ABC transporter permease [K10440]
- H7F38_09855: ABC transporter permease [K10440]
- H7F38_11810: ABC transporter permease [K10440]
- H7F38_11925: ABC transporter permease [K10440]
- H7F38_21965: ABC transporter permease [K10440]
- H7F38_22035: ABC transporter permease [K10440]
- H7F38_23540: ABC transporter permease [K10440]
- H7F38_09845: sugar ABC transporter ATP-binding protein [K10441; EC 7.5.2.7]
- H7F38_21960: sugar ABC transporter ATP-binding protein [K10441; EC 7.5.2.7]
- H7F38_22030: sugar ABC transporter ATP-binding protein [K10441; EC 7.5.2.7]
- H7F38_11815: sugar ABC transporter ATP-binding protein [K10441; EC 7.5.2.7]
- H7F38_05625: substrate-binding domain-containing protein [K23508]
- H7F38_05635: ABC transporter permease [K23509]
- H7F38_05640: ABC transporter permease [K23509]
- H7F38_05630: sugar ABC transporter ATP-binding protein [K10820; EC 7.5.2.9]
- H7F38_05940: substrate-binding domain-containing protein [K10543]
- H7F38_05950: ABC transporter permease [K10544]
- H7F38_05945: sugar ABC transporter ATP-binding protein [K10545; EC 7.5.2.10]
- H7F38_11910: sugar ABC transporter ATP-binding protein [K10545; EC 7.5.2.10]
- H7F38_11805: substrate-binding domain-containing protein [K10549]
- H7F38_01940: substrate-binding domain-containing protein [K10552]
- H7F38_01935: ABC transporter permease [K10553]
- H7F38_01930: sugar ABC transporter ATP-binding protein [K10554]
- H7F38_02005: substrate-binding domain-containing protein [K10559]
- H7F38_01995: ABC transporter permease [K10560]
- H7F38_02000: ABC transporter permease [K10561]
- H7F38_01990: sugar ABC transporter ATP-binding protein [K10562; EC 7.5.2.-]
- H7F38_23545: sugar ABC transporter ATP-binding protein [K17215]
- pstS (H7F38_00290): phosphate ABC transporter substrate-binding protein PstS [K02040]
- pstC (H7F38_00285): phosphate ABC transporter permease subunit PstC [K02037]
- pstA (H7F38_00280): phosphate ABC transporter permease PstA [K02038]
- H7F38_00275: phosphate ABC transporter ATP-binding protein [K02036; EC 7.3.2.1]
- H7F38_12595: amino acid ABC transporter ATP-binding protein [K10008; EC 7.4.2.1]
- H7F38_14465: ABC transporter substrate-binding protein [K01999]
- H7F38_16010: branched-chain amino acid ABC transporter substrate-binding protein [K01999]
- H7F38_14475: branched-chain amino acid ABC transporter permease [K01997]
- H7F38_16015: branched-chain amino acid ABC transporter permease [K01997]
- H7F38_14470: branched-chain amino acid ABC transporter permease [K01998]
- H7F38_16020: branched-chain amino acid ABC transporter permease [K01998]
- H7F38_14485: ABC transporter ATP-binding protein [K01995]
- H7F38_16025: ABC transporter ATP-binding protein [K01995]
- H7F38_14480: ABC transporter ATP-binding protein [K01996]
- H7F38_16030: ABC transporter ATP-binding protein [K01996]
- H7F38_07015: ABC transporter ATP-binding protein [K15583]
- H7F38_08030: ABC transporter ATP-binding protein [K15583]
- H7F38_22700: ABC transporter ATP-binding protein [K10823, K15583]
- H7F38_08035: ABC transporter ATP-binding protein [K10823]
- H7F38_22720: ABC transporter family substrate-binding protein [K13889]
- H7F38_22710: ABC transporter permease [K13891]
- H7F38_24165: biotin transporter BioY [K03523]
- H7F38_24185: energy-coupling factor transporter transmembrane protein EcfT [K16783]
- H7F38_24180: ABC transporter ATP-binding protein [K16784; EC 7.6.2.-]
- H7F38_11290: ABC transporter permease [K09690]
- H7F38_21510: ABC transporter permease [K09694]
- H7F38_21515: ABC transporter permease [K09694]
- H7F38_21520: ABC transporter ATP-binding protein [K09695]
- H7F38_20800: ABC transporter permease [K09811]
- ftsE (H7F38_20805): cell division ATP-binding protein FtsE [K09812]
- H7F38_08730: ABC transporter ATP-binding protein [K18887]
- H7F38_08725: ABC transporter ATP-binding protein [K18888]
- cydC (H7F38_13050): thiol reductant ABC exporter subunit CydC [K16012]
- cydD (H7F38_13045): thiol reductant ABC exporter subunit CydD [K16013]

## Compounds on the reference map, across all species
Orthophosphate; L-Glutamate; D-Glucose; Heme; Manganese; Glycine; Zinc cation; L-Alanine; L-Lysine; L-Aspartate; Glutathione; Sulfate; L-Arginine; L-Glutamine; L-Serine; Copper; L-Ornithine; L-Phenylalanine; Urea; Nitrite; Sucrose; sn-Glycerol 3-phosphate; D-Fructose; Oligopeptide; Dipeptide; Choline; Glycerol; Biotin; D-Ribose; L-Leucine; Putrescine; L-Histidine; myo-Inositol; N-Acetyl-D-glucosamine; L-Proline; L-Amino acid; D-Mannose; Cobalt ion; D-Xylose; L-Valine; Cellobiose; L-Threonine; Maltose; Adenosine; Lactose; Nitrate; Taurine; Riboflavin; L-Arabinose; HCO3-; Nickel; Inosine; Uridine; Spermidine; Thiosulfate; Deoxyguanosine; D-Galacturonate; Lipopolysaccharide; Thiamine; Xylitol; Guanosine; Mannitol; L-Isoleucine; 5-Aminolevulinate; Pectate; Cytidine; Carnitine; L-Cystine; Raffinose; Erythritol; Deoxyuridine; Deoxyadenosine; Betaine; D-Sorbitol; D-Methionine; Phospholipid; Deoxycytidine; Choline sulfate; Cyclomaltodextrin; alpha,alpha-Trehalose; Orthophosphoric monoester; Hydroxyproline; Inositol 1-phosphate; 4-Trimethylammoniobutanoate; 4-Amino-5-hydroxymethyl-2-methylpyrimidine; Sodium cation; Cyanate; D-Allose; Phthalate; Xylobiose; Bacitracin; Chitobiose; Nopaline; D-Rhamnose; Xanthosine; Lipoprotein; Maltotriose; Maltodextrin; Oleandomycin; Isomaltotriose; Digalacturonate; 2-Aminoethylphosphonate; Galactose oligosaccharide; Methyl beta-D-galactoside; (E)-4-(Trimethylammonio)but-2-enoate; Octopine; Ciprofloxacin; Melibiose; Deoxyinosine; Vitamin B12; Fe(III)hydroxamate; Fe(III)dicitrate; Fe-enterobactin; Molybdate; Norfloxacin; Capsular polysaccharide; Lipo-oligosaccharide; Teichoic acid; Hemine; Sparfloxacin; Moxifloxacin; Polymyxin B; Colistin sulfate; Fe2+; Fe3+; Alkanesulfonate; Coelichelin; AI-2; Mannopine; Nickel(2+); N-Formyl-4-amino-5-aminomethyl-2-methylpyrimidine; alpha-1,5-L-Arabinobiose; alpha-1,5-L-Arabinotriose; alpha-1,5-L-Arabinotetraose; Aldotetraouronic acid; Tungstate; D-Galactofuranose; S-Methyl-L-cysteine; Maltotetraose
